Glyoxylate and dicarboxylate metabolism - Methylomonas koyamae
KEGG pathway mko00630
Organism: Methylomonas koyamae (Prokaryotes > Bacteria > other Gammaproteobacteria > Methylomonas)
Genes are placed on KEGG's reference pathway by orthology. The organism may not use every step.
Class: Metabolism > Carbohydrate metabolism

Glyoxylate cycle (module M00012, partly present):
1) Acetyl-CoA + Oxaloacetate <=> Citrate. Citrate + CoA <=> Acetyl-CoA + H2O + Oxaloacetate (R00351, EC 2.3.3.1). Catalysed by citrate synthase: MKLM6_1981, MKLM6_3854.
2) Citrate <=> cis-Aconitate. Citrate <=> cis-Aconitate + H2O (R01325, EC 4.2.1.3). Catalysed by aconitate hydratase 2 / 2-methylisocitrate dehydratase: MKLM6_2354.
3) cis-Aconitate <=> Isocitrate. Isocitrate <=> cis-Aconitate + H2O (R01900, EC 4.2.1.3). Catalysed by aconitate hydratase 2 / 2-methylisocitrate dehydratase: MKLM6_2354.
4) Isocitrate => Glyoxylate. Reaction R00479. No gene is listed for this step.
5) Acetyl-CoA + Glyoxylate => (S)-Malate. L-Malyl-CoA <=> Acetyl-CoA + Glyoxylate (R00473, EC 4.1.3.24). Catalysed by malyl-CoA/(S)-citramalyl-CoA lyase: MKLM6_1752. Then: L-Malyl-CoA + H2O <=> (S)-Malate + CoA (R10612). No gene is listed for this reaction.
6) (S)-Malate <=> Oxaloacetate. (S)-Malate + NAD+ <=> Oxaloacetate + NADH + H+ (R00342, EC 1.1.1.37). Catalysed by malate dehydrogenase: MKLM6_1851.

Further reactions:
* L-erythro-3-Methylmalyl-CoA => Propanoyl-CoA + Glyoxylate. Propanoyl-CoA + Glyoxylate <=> L-erythro-3-Methylmalyl-CoA (R00934, EC 4.1.3.24). Catalysed by malyl-CoA/(S)-citramalyl-CoA lyase: MKLM6_1752.
* 2-Phosphoglycolate => Glycolate. 2-Phosphoglycolate + H2O <=> Glycolate + Orthophosphate (R01334, EC 3.1.3.18). Catalysed by phosphoglycolate phosphatase: MKLM6_3842.
* Glycolate + Oxygen <=> Glyoxylate + Hydrogen peroxide (R00475, EC 1.1.3.15). Catalysed by glycolate dehydrogenase FAD-linked subunit: MKLM6_2787; glycolate dehydrogenase FAD-binding subunit: MKLM6_2788; glycolate dehydrogenase iron-sulfur subunit: MKLM6_0985, MKLM6_2789.
* Glyoxylate + L-Glutamate => 2-Oxoglutarate + Glycine. Glycine + 2-Oxoglutarate <=> Glyoxylate + L-Glutamate (R00372, EC 2.6.1.44). Catalysed by alanine-glyoxylate transaminase / serine-glyoxylate transaminase / serine-pyruvate transaminase: MKLM6_1746.
* Glyoxylate => Glycine. L-Alanine + Glyoxylate <=> Pyruvate + Glycine (R00369, EC 2.6.1.44). Catalysed by alanine-glyoxylate transaminase / serine-glyoxylate transaminase / serine-pyruvate transaminase: MKLM6_1746.
* Glycine => L-Serine. 5,10-Methylenetetrahydrofolate + Glycine + H2O <=> Tetrahydrofolate + L-Serine (R00945, EC 2.1.2.1). Catalysed by glycine hydroxymethyltransferase: MKLM6_1848.
* L-Serine + Glyoxylate <=> Hydroxypyruvate + Glycine (R00588, EC 2.6.1.45). Catalysed by alanine-glyoxylate transaminase / serine-glyoxylate transaminase / serine-pyruvate transaminase: MKLM6_1746.
* Glycine => Ammonia. Glycine + Tetrahydrofolate + NAD+ <=> 5,10-Methylenetetrahydrofolate + Ammonia + CO2 + NADH + H+ (R01221, EC 1.4.1.27). Catalysed by glycine cleavage system P protein (glycine dehydrogenase): MKLM6_1053; dihydrolipoyl dehydrogenase: MKLM6_0165; glycine cleavage system T protein (aminomethyltransferase): MKLM6_1054; glycine cleavage system H protein: MKLM6_3805.
* Formate <=> CO2. Formate + NAD+ <=> H+ + CO2 + NADH (R00519, EC 1.17.1.9). Catalysed by formate dehydrogenase: MKLM6_1648; formate dehydrogenase major subunit: MKLM6_3306, MKLM6_3480; formate dehydrogenase iron-sulfur subunit: MKLM6_3479; formate dehydrogenase subunit delta: MKLM6_3307, MKLM6_3482; formate dehydrogenase subunit gamma: MKLM6_3478.
* (S)-Malate => L-Malyl-CoA. ATP + (S)-Malate + CoA <=> ADP + Orthophosphate + L-Malyl-CoA (R01256, EC 6.2.1.9). Catalysed by malate-CoA ligase subunit alpha: MKLM6_1754; malate-CoA ligase subunit beta: MKLM6_1753.
* Glycolate => Glyoxylate. Glycolate + Acceptor <=> Glyoxylate + Reduced acceptor (R00476, EC 1.1.99.14). Catalysed by glycolate dehydrogenase FAD-linked subunit: MKLM6_2787; glycolate dehydrogenase FAD-binding subunit: MKLM6_2788; glycolate dehydrogenase iron-sulfur subunit: MKLM6_0985, MKLM6_2789.
* L-Glutamate => L-Glutamine. ATP + L-Glutamate + Ammonia <=> ADP + Orthophosphate + L-Glutamine (R00253, EC 6.3.1.2). Catalysed by glutamine synthetase: MKLM6_2955.
* Hydroxypyruvate <=> 2-Hydroxy-3-oxopropanoate (R01394, EC 5.3.1.22). Catalysed by hydroxypyruvate isomerase: MKLM6_2972.
* D-Glycerate => 2-Phospho-D-glycerate. D-Glycerate + ATP <=> 2-Phospho-D-glycerate + ADP (R08572, EC 2.7.1.165). Catalysed by glycerate 2-kinase: MKLM6_1849.
* Acetate => Acetyl-CoA. ATP + Acetate + CoA <=> AMP + Diphosphate + Acetyl-CoA (R00235, EC 6.2.1.1). Catalysed by acetyl-CoA synthetase: MKLM6_2189.
* 4-Hydroxy-2-oxoglutarate <=> Pyruvate + Glyoxylate (R00470, EC 4.1.3.42). Catalysed by 2-dehydro-3-deoxyphosphogluconate aldolase / (4S)-4-hydroxy-2-oxoglutarate aldolase: MKLM6_2898.

Compounds on the reference map, across all species:
Oxygen; CO2; Ammonia; Pyruvate; Acetyl-CoA; L-Glutamate; 2-Oxoglutarate; Hydrogen peroxide; Acetate; Oxaloacetate; Glycine; Succinate; Glyoxylate; L-Aspartate; Formate; L-Glutamine; L-Serine; Succinyl-CoA; Propanoyl-CoA; Glycerone phosphate; Butanoyl-CoA; (S)-Malate; Citrate; Glycolate; Hydroxypyruvate; 3-Phospho-D-glycerate; Oxalate; D-Glycerate; Glycolaldehyde; Isocitrate; Oxalyl-CoA; Acetoacetyl-CoA; cis-Aconitate; meso-Tartaric acid; 2-Phospho-D-glycerate; (S)-Methylmalonyl-CoA; Formyl-CoA; Crotonoyl-CoA; Pentanoyl-CoA; (R,R)-Tartaric acid; Dihydroxyfumarate; 2-Phosphoglycolate; 4-Hydroxy-2-oxoglutarate; 2-Hydroxy-3-oxopropanoate; D-Ribulose 1,5-bisphosphate; (R)-Methylmalonyl-CoA; Ethylene glycol; Mesaconate; 3-Ethylmalate; 3-Oxalomalate; 3-Propylmalate; Formyl phosphate; 2-Hydroxy-3-oxoadipate; 2-Hydroxy-3-oxosuccinate; trans-2,3-Epoxysuccinate; (R)-3-Hydroxybutanoyl-CoA; L-threo-3-Methylaspartate; L-Malyl-CoA; Iminoaspartate; L-erythro-3-Methylmalyl-CoA; 2-Methylfumaryl-CoA; N-Formylderivatives; (2S)-Ethylmalonyl-CoA; (2S)-Methylsuccinyl-CoA; D-erythro-3-Hydroxyaspartate; (2R)-Ethylmalonyl-CoA; D-Ribulose 1-phosphate

Modules complete in this genome:
* Glycine cleavage system (M00621)

Related pathways:
* Glycolysis / Gluconeogenesis; Citrate cycle (TCA cycle); Pentose phosphate pathway; Ascorbate and aldarate metabolism; Fatty acid degradation; Purine metabolism; Alanine, aspartate and glutamate metabolism; Glycine, serine and threonine metabolism; Cysteine and methionine metabolism; Pyruvate metabolism; Carbon fixation by Calvin cycle; Vitamin B6 metabolism; Nitrogen metabolism
